Pathway: Glyoxylate and dicarboxylate metabolism - Auritidibacter sp. NML130574
KEGG pathway aul00630
Organism: Auritidibacter sp. NML130574 (Prokaryotes > Bacteria > Actinomycetota > Auritidibacter)
The steps and any description are KEGG's general ones. This genome's genes are matched to them by orthology.
Only part of this genome's gene assignments is listed here.
Class: Metabolism > Carbohydrate metabolism

Glyoxylate cycle (module M00012, partly present):
(1) Acetyl-CoA + Oxaloacetate <=> Citrate. Citrate + CoA <=> Acetyl-CoA + H2O + Oxaloacetate (R00351, EC 2.3.3.1, 2.3.3.5). Catalysed by citrate synthase: DCC27_001005; 2-methylcitrate synthase: DCC27_007455.
(2) Citrate <=> cis-Aconitate. Citrate <=> cis-Aconitate + H2O (R01325, EC 4.2.1.3). Catalysed by aconitate hydratase A / 2-methylisocitrate dehydratase: acnA (DCC27_004375).
(3) cis-Aconitate <=> Isocitrate. Isocitrate <=> cis-Aconitate + H2O (R01900, EC 4.2.1.3). Catalysed by aconitate hydratase A / 2-methylisocitrate dehydratase: acnA.
(4) Isocitrate => Glyoxylate. Isocitrate <=> Succinate + Glyoxylate (R00479, EC 4.1.3.1). Catalysed by isocitrate/methylisocitrate lyase: DCC27_007670.
(5) Acetyl-CoA + Glyoxylate <=> (S)-Malate. (S)-Malate + CoA <=> Acetyl-CoA + H2O + Glyoxylate (R00472, EC 2.3.3.9). Catalysed by malate synthase: DCC27_007675, DCC27_010415.
(6) (S)-Malate <=> Oxaloacetate. Reaction R00342.

Further reactions:
- Acetyl-CoA => Acetoacetyl-CoA. 2 Acetyl-CoA <=> CoA + Acetoacetyl-CoA (R00238, EC 2.3.1.9). Catalysed by acetyl-CoA C-acetyltransferase: DCC27_003555, DCC27_004955, DCC27_008390, DCC27_008860.
- Propanoyl-CoA => (S)-Methylmalonyl-CoA. ATP + Propanoyl-CoA + HCO3- <=> ADP + Orthophosphate + (S)-Methylmalonyl-CoA (R01859, EC 6.4.1.3). Catalysed by propionyl-CoA carboxylase alpha subunit: DCC27_002800; acetyl-CoA/propionyl-CoA/long-chain acyl-CoA carboxylase, biotin carboxylase, biotin carboxyl carrier protein: DCC27_005905, DCC27_011010; propionyl-CoA/long-chain acyl-CoA carboxylase carboxyl transferase subunit: DCC27_005890.
- Glycolate + Oxygen <=> Glyoxylate + Hydrogen peroxide (R00475, EC 1.1.3.15). Catalysed by glycolate dehydrogenase FAD-linked subunit: DCC27_010325, DCC27_010410.
- Hydrogen peroxide => Oxygen. 2 Hydrogen peroxide <=> Oxygen + 2 H2O (R00009, EC 1.11.1.6). Catalysed by catalase: DCC27_006860.
- Glycine => L-Serine. 5,10-Methylenetetrahydrofolate + Glycine + H2O <=> Tetrahydrofolate + L-Serine (R00945, EC 2.1.2.1). Catalysed by glycine hydroxymethyltransferase: DCC27_006850.
- Glycine => Ammonia. Glycine + Tetrahydrofolate + NAD+ <=> 5,10-Methylenetetrahydrofolate + Ammonia + CO2 + NADH + H+ (R01221, EC 1.4.1.27). Catalysed by glycine cleavage system P protein (glycine dehydrogenase): gcvP (DCC27_000605); dihydrolipoyl dehydrogenase: lpdA (DCC27_004500); glycine cleavage system T protein (aminomethyltransferase): gcvT (DCC27_000610); glycine cleavage system H protein: gcvH (DCC27_000615).
- Formate <=> CO2. Formate + NAD+ <=> H+ + CO2 + NADH (R00519, EC 1.17.1.9). Catalysed by formate dehydrogenase: DCC27_004995.
- 2-Oxoglutarate + Glyoxylate => 2-Hydroxy-3-oxoadipate. 2-Hydroxy-3-oxoadipate + CO2 <=> 2-Oxoglutarate + Glyoxylate (R00474, EC 2.2.1.5). Catalysed by multifunctional 2-oxoglutarate metabolism enzyme: DCC27_001540.
- Glycolate => Glyoxylate. Glycolate + Acceptor <=> Glyoxylate + Reduced acceptor (R00476, EC 1.1.99.14). Catalysed by glycolate dehydrogenase FAD-linked subunit: DCC27_010325, DCC27_010410.
- L-Glutamate => L-Glutamine. ATP + L-Glutamate + Ammonia <=> ADP + Orthophosphate + L-Glutamine (R00253, EC 6.3.1.2). Catalysed by glutamine synthetase: glnA (DCC27_004530), glnA (DCC27_004545).
- D-Glycerate => 2-Phospho-D-glycerate. D-Glycerate + ATP <=> 2-Phospho-D-glycerate + ADP (R08572, EC 2.7.1.165). Catalysed by glycerate 2-kinase: DCC27_011660.
- Acetate => Acetyl-CoA. ATP + Acetate + CoA <=> AMP + Diphosphate + Acetyl-CoA (R00235, EC 6.2.1.1). Catalysed by acetyl-CoA synthetase: DCC27_005730, DCC27_005745, acs (DCC27_007940).
- N-Formylderivatives => Formate. 10-Formyltetrahydrofolate + H2O <=> Formate + Tetrahydrofolate (R00944, EC 3.5.1.10). Catalysed by formyltetrahydrofolate deformylase: DCC27_006870.
- meso-Tartaric acid <=> 2-Hydroxy-3-oxosuccinate. meso-Tartaric acid + NAD+ <=> 2-Hydroxy-3-oxosuccinate + NADH + H+ (R02545, EC 1.1.1.93). Catalysed by tartrate dehydrogenase/decarboxylase / D-malate dehydrogenase: DCC27_007330.
- (R,R)-Tartaric acid <=> 2-Hydroxy-3-oxosuccinate. (R,R)-Tartaric acid + NAD+ <=> 2-Hydroxy-3-oxosuccinate + NADH + H+ (R06180, EC 1.1.1.93). Catalysed by tartrate dehydrogenase/decarboxylase / D-malate dehydrogenase: DCC27_007330.

Modules complete in this genome:
- Glycine cleavage system (M00621)
